MapMan bin: Carbohydrate metabolism > nucleotide sugar biosynthesis > UDP-N-acetylglucosamine biosynthesis > de novo biosynthesis > glutamine:fructose-6-phosphate amidotransferase
Species: Cucumis sativus L.
Database: MapMan bin assignment (PLAZA 5.0)
Identifier: 3.13.9.1.1
Parent bin: Carbohydrate metabolism > nucleotide sugar biosynthesis > UDP-N-acetylglucosamine biosynthesis > de novo biosynthesis

Genes assigned to this bin (1):
- CsaV3_2G010560
